Organism: Salegentibacter salinarum. Proteins placed by automatic annotation (unreviewed entries).

Member: UDP-3-O-(3-hydroxymyristoyl)glucosamine N-acyltransferase (EC 2.3.1.191). Genes: lpxD (APR41_10005, A0A2N0TN47)
  a UDP-3-O-[(3R)-3-hydroxyacyl]-alpha-D-glucosamine + a (3R)-hydroxyacyl-[ACP] = a UDP-2-N,3-O-bis[(3R)-3-hydroxyacyl]-alpha-D-glucosamine + holo-[ACP] + H(+) [RHEA:53836]

Pathway: LPS lipid A biosynthesis (bacterial outer membrane biogenesis) in Salegentibacter salinarum.
